Folate biosynthesis - Chitinibacter mangrovi
KEGG pathway cmav00790
Organism: Chitinibacter mangrovi (Prokaryotes > Bacteria > Betaproteobacteria > Chitinibacter)
Projected from a reference pathway through KEGG orthologs, so not all of it need apply to this organism.
Only part of this genome's gene assignments is listed here.
Class: Metabolism > Metabolism of cofactors and vitamins

## PreQ1 biosynthesis, GTP => 7-Aminomethyl-7-deazaguanine (module M00988, complete in this genome)
1) GTP => Formamidopyrimidine nucleoside triphosphate. GTP + H2O <=> Formamidopyrimidine nucleoside triphosphate (R00428, EC 3.5.4.16). Catalysed by GTP cyclohydrolase IA: folE (ABHF33_05815).
2) Formamidopyrimidine nucleoside triphosphate => 2,5-Diaminopyrimidine nucleoside triphosphate. Formamidopyrimidine nucleoside triphosphate + H2O <=> 2,5-Diaminopyrimidine nucleoside triphosphate + Formate (R05046, EC 3.5.4.16). Catalysed by GTP cyclohydrolase IA: folE.
3) 2,5-Diaminopyrimidine nucleoside triphosphate <=> 2,5-Diamino-6-(5'-triphosphoryl-3',4'-trihydroxy-2'-oxopentyl)-amino-4-oxopyrimidine (R05048, EC 3.5.4.16). Catalysed by GTP cyclohydrolase IA: folE.
4) 2,5-Diamino-6-(5'-triphosphoryl-3',4'-trihydroxy-2'-oxopentyl)-amino-4-oxopyrimidine => 7,8-Dihydroneopterin 3'-triphosphate. 7,8-Dihydroneopterin 3'-triphosphate + H2O <=> 2,5-Diamino-6-(5'-triphosphoryl-3',4'-trihydroxy-2'-oxopentyl)-amino-4-oxopyrimidine (R04639, EC 3.5.4.16). Catalysed by GTP cyclohydrolase IA: folE.
5) 7,8-Dihydroneopterin 3'-triphosphate => 6-Carboxy-5,6,7,8-tetrahydropterin. Reaction R09959.
6) 6-Carboxy-5,6,7,8-tetrahydropterin => 7-Carboxy-7-carbaguanine. 6-Carboxy-5,6,7,8-tetrahydropterin <=> 7-Carboxy-7-carbaguanine + Ammonia (R10002, EC 4.3.99.3). Catalysed by 7-carboxy-7-deazaguanine synthase: queE (ABHF33_07895).
7) 7-Carboxy-7-carbaguanine => 7-Cyano-7-carbaguanine. 2 ATP + Ammonia + 7-Carboxy-7-carbaguanine <=> 2 AMP + 2 Diphosphate + 7-Cyano-7-carbaguanine (R09978, EC 6.3.4.20). Catalysed by 7-cyano-7-deazaguanine synthase: queC (ABHF33_07890).
8) 7-Cyano-7-carbaguanine => 7-Aminomethyl-7-carbaguanine. 7-Aminomethyl-7-carbaguanine + 2 NADP+ <=> 7-Cyano-7-carbaguanine + 2 NADPH + 2 H+ (R07605, EC 1.7.1.13). Catalysed by 7-cyano-7-deazaguanine reductase: queF (ABHF33_16610).

## Molybdenum cofactor biosynthesis, GTP => molybdenum cofactor (module M00880, partly present)
1) GTP => (8S)-3',8-Cyclo-7,8-dihydroguanosine 5'-triphosphate. GTP + S-Adenosyl-L-methionine + Reduced acceptor <=> (8S)-3',8-Cyclo-7,8-dihydroguanosine 5'-triphosphate + 5'-Deoxyadenosine + L-Methionine + Acceptor (R09394, EC 4.1.99.22). Catalysed by GTP 3',8-cyclase: moaA (ABHF33_06445).
2) (8S)-3',8-Cyclo-7,8-dihydroguanosine 5'-triphosphate => Precursor Z. (8S)-3',8-Cyclo-7,8-dihydroguanosine 5'-triphosphate + H2O <=> Precursor Z + Diphosphate (R11372, EC 4.6.1.17). Catalysed by cyclic pyranopterin monophosphate synthase: moaC (ABHF33_06415).
3) Precursor Z => Molybdopterin. Precursor Z + 2 Thiocarboxy-[sulfur-carrier protein] <=> Molybdopterin + 2 Sulfur-carrier protein (R09395, EC 2.8.1.12). Catalysed by molybdopterin synthase catalytic subunit: moaE (ABHF33_06425).
4) Molybdopterin => Adenylated molybdopterin. ATP + Molybdopterin <=> Diphosphate + Adenylated molybdopterin (R09726, EC 2.7.7.75). Catalysed by molybdopterin adenylyltransferase: mog (ABHF33_14295).
5) Adenylated molybdopterin => Molybdoenzyme molybdenum cofactor. Reaction R09735.

## Further reactions
* 7,8-Dihydroneopterin 3'-triphosphate => Dihydroneopterin phosphate. 7,8-Dihydroneopterin 3'-triphosphate + H2O <=> Dihydroneopterin phosphate + Diphosphate (R04638, EC 3.6.1.67). Catalysed by dihydroneopterin triphosphate diphosphatase: nudB (ABHF33_14855).
* 6-(Hydroxymethyl)-7,8-dihydropterin => 6-Hydroxymethyl-7,8-dihydropterin diphosphate. ATP + 6-(Hydroxymethyl)-7,8-dihydropterin <=> AMP + 6-Hydroxymethyl-7,8-dihydropterin diphosphate (R03503, EC 2.7.6.3). Catalysed by 2-amino-4-hydroxy-6-hydroxymethyldihydropteridine diphosphokinase: folK (ABHF33_03600).
* 6-(Hydroxymethyl)-7,8-dihydropterin => Dihydropteroate. 6-(Hydroxymethyl)-7,8-dihydropterin + 4-Aminobenzoate <=> Dihydropteroate + H2O (R03066, EC 2.5.1.15). Catalysed by dihydropteroate synthase: folP (ABHF33_11880).
* 6-Hydroxymethyl-7,8-dihydropterin diphosphate => Dihydropteroate. 6-Hydroxymethyl-7,8-dihydropterin diphosphate + 4-Aminobenzoate <=> Diphosphate + Dihydropteroate (R03067, EC 2.5.1.15). Catalysed by dihydropteroate synthase: folP.
* GTP => 2,5-Diamino-6-(5-phospho-D-ribosylamino)pyrimidin-4(3H)-one. GTP + 4 H2O <=> Formate + 2,5-Diamino-6-(5-phospho-D-ribosylamino)pyrimidin-4(3H)-one + 2 Orthophosphate (R00425, EC 3.5.4.25). Catalysed by GTP cyclohydrolase II: ribA (ABHF33_11540); 3,4-dihydroxy 2-butanone 4-phosphate synthase / GTP cyclohydrolase II: ribBA (ABHF33_16530).
* 4-Amino-4-deoxychorismate => 4-Aminobenzoate. 4-Amino-4-deoxychorismate <=> 4-Aminobenzoate + Pyruvate (R05553, EC 4.1.3.38). Catalysed by 4-amino-4-deoxychorismate lyase: pabC (ABHF33_12780).

## Modules complete in this genome
* PreQ1 biosynthesis, GTP => 7-Aminomethyl-7-deazaguanine (M00988)
